XMP biosynthesis via de novo pathway in Ophiocordyceps camponoti-floridani

Class: Purine metabolism. Proteins placed by automatic annotation (unreviewed entries).

Sub-pathway: XMP from IMP
Step 1 of 1: IMP dehydrogenase (EC 1.1.1.205). Genes: GQ602_002277 (A0A8H4QA18)
  IMP + NAD(+) + H2O = XMP + NADH + H(+) [RHEA:11708]
